# Protein biosynthesis > aminoacyl-tRNA synthetase activities > tyrosine-tRNA ligase

Organism: Calamus simplicifolius
Source: MapMan bin assignment (PLAZA 5.0)

Genes assigned to this bin (2):
- CALSI_Maker00002856
- CALSI_Maker00009006

Identifier: 17.2.21
Parent bin: Protein biosynthesis > aminoacyl-tRNA synthetase activities
